# Photosynthesis > photophosphorylation > photosystem II > assembly > HCF244-OHP assembly factor complex > component OHP1

Organism: Olea europaea
Source: MapMan bin assignment (PLAZA 5.0)

Genes assigned to this bin (1):
- Oeu023072.1

Identifier: 1.1.1.3.7.2
Parent bin: Photosynthesis > photophosphorylation > photosystem II > assembly > HCF244-OHP assembly factor complex
